# Sobic.002G355000 targets

Organism: Sorghum bicolor
Source: PlantRegMap
Method: promoter scan with the factor's binding motif, no further support

Genes with the motif in their promoter (221):
Sobic.007G151300, Sobic.004G018300, Sobic.004G023100, Sobic.003G400900, Sobic.004G165600, Sobic.001G166600, Sobic.004G073800, Sobic.008G103500, Sobic.001G493900, Sobic.002G363400, Sobic.001G062750, Sobic.006G269700, Sobic.003G405200, Sobic.007G031700, Sobic.007G024200, Sobic.009G207500, Sobic.001G394900, Sobic.003G264500, Sobic.010G214100, Sobic.002G258100, Sobic.001G310100, Sobic.006G062100, Sobic.007G072000, Sobic.001G046700, Sobic.008G015000,
Sobic.002G168400, Sobic.004G298500, Sobic.001G513300, Sobic.005G226100, Sobic.010G259700, Sobic.004G150300, Sobic.001G513400, Sobic.005G228000, Sobic.005G044200, Sobic.007G025500, Sobic.004G174100, Sobic.002G234400, Sobic.003G208900, Sobic.006G021250, Sobic.006G165600, Sobic.001G190600, Sobic.004G035200, Sobic.002G328500, Sobic.010G045400, Sobic.001G464200, Sobic.009G040400, Sobic.003G237500, Sobic.010G280100, Sobic.003G221700, Sobic.002G076600,
Sobic.001G101100, Sobic.008G003600, Sobic.003G131300, Sobic.009G036450, Sobic.003G016000, Sobic.007G175800, Sobic.002G056200, Sobic.001G059150, Sobic.003G268500, Sobic.008G025300, Sobic.003G378301, Sobic.004G337066, Sobic.009G241500, Sobic.002G398100, Sobic.008G079300, Sobic.007G034650, Sobic.003G414800, Sobic.010G175700, Sobic.002G272000, Sobic.002G363433, Sobic.003G159600, Sobic.010G071400, Sobic.008G013600, Sobic.002G334000, Sobic.003G016400,
Sobic.002G126100, Sobic.010G035000, Sobic.006G100501, Sobic.004G255300, Sobic.002G182800, Sobic.001G216900, Sobic.008G085050, Sobic.005G203750, Sobic.001G318700, Sobic.001G116400, Sobic.003G005600, Sobic.010G018300, Sobic.001G251650, Sobic.005G133350, Sobic.004G126900, Sobic.003G033100, Sobic.003G018400, Sobic.010G094200, Sobic.002G422400, Sobic.001G119500, Sobic.004G311300, Sobic.002G422500, Sobic.004G203400, Sobic.002G079300, Sobic.009G032300,
Sobic.007G058400, Sobic.010G203600, Sobic.003G264400, Sobic.010G133250, Sobic.010G002400, Sobic.003G016600, Sobic.001G017300, Sobic.002G001500, Sobic.002G141100, Sobic.002G019900, Sobic.005G061500, Sobic.006G168200, Sobic.004G322400, Sobic.005G226200, Sobic.001G280700, Sobic.002G285001, Sobic.002G291700, Sobic.010G212200, Sobic.001G379200, Sobic.002G091700, Sobic.005G135800, Sobic.010G271901, Sobic.003G097400, Sobic.003G151800, Sobic.005G172900,
Sobic.008G083500, Sobic.008G097300, Sobic.005G016550, Sobic.002G401566, Sobic.008G042250, Sobic.008G059200, Sobic.010G120350, Sobic.010G070400, Sobic.003G372200, Sobic.K007000, Sobic.002G021600, Sobic.008G189400, Sobic.005G035900, Sobic.007G200400, Sobic.007G120000, Sobic.003G314500, Sobic.002G187400, Sobic.004G165000, Sobic.003G265300, Sobic.009G176300, Sobic.009G111000, Sobic.005G125950, Sobic.010G233600, Sobic.009G088100, Sobic.002G284901,
Sobic.004G086800, Sobic.001G123100, Sobic.003G319400, Sobic.003G215200, Sobic.008G135800, Sobic.010G223900, Sobic.002G102000, Sobic.004G047300, Sobic.003G412100, Sobic.001G162000, Sobic.001G182000, Sobic.006G117600, Sobic.010G211900, Sobic.004G087800, Sobic.007G086600, Sobic.001G417000, Sobic.001G415100, Sobic.003G446000, Sobic.010G254200, Sobic.002G182500, Sobic.003G377000, Sobic.009G160200, Sobic.003G425100, Sobic.008G192400, Sobic.001G487600,
Sobic.002G303400, Sobic.001G069500, Sobic.009G176200, Sobic.008G076700, Sobic.007G125100, Sobic.009G178300, Sobic.008G009200, Sobic.003G006100, Sobic.010G139400, Sobic.004G255200, Sobic.010G214200, Sobic.005G199101, Sobic.006G168500, Sobic.006G123100, Sobic.K005800, Sobic.003G290900, Sobic.003G303000, Sobic.006G178900, Sobic.001G381800, Sobic.003G234101, Sobic.010G032400, Sobic.001G536500, Sobic.010G019800, Sobic.010G173300, Sobic.001G242800,
Sobic.001G040500, Sobic.006G137900, Sobic.010G192800, Sobic.004G357800, Sobic.007G003100, Sobic.002G302700, Sobic.006G178100, Sobic.003G139000, Sobic.008G018300, Sobic.010G065001, Sobic.003G324800, Sobic.001G242400, Sobic.004G010500, Sobic.007G075800, Sobic.007G072133, Sobic.006G012800, Sobic.004G090100, Sobic.004G358000, Sobic.007G082200, Sobic.001G261456, Sobic.002G367700
